CDP-diacylglycerol biosynthesis in Photorhabdus cinerea

Class: Phospholipid metabolism. Proteins placed by automatic annotation (unreviewed entries).

Sub-pathway: CDP-diacylglycerol from sn-glycerol 3-phosphate
Step 1 of 3: glycerol-3-phosphate 1-O-acyltransferase (EC 2.3.1.15). Genes: plsB (C5469_15700, A0A7X5QFZ9)
  sn-glycerol 3-phosphate + an acyl-CoA = a 1-acyl-sn-glycero-3-phosphate + CoA [RHEA:15325]
Step 2 of 3: 1-acylglycerol-3-phosphate O-acyltransferase (EC 2.3.1.51). Genes: C5469_11315 (A0A7X5QED3)
  a 1-acyl-sn-glycero-3-phosphate + an acyl-CoA = a 1,2-diacyl-sn-glycero-3-phosphate + CoA [RHEA:19709]
Step 3 of 3: phosphatidate cytidylyltransferase (EC 2.7.7.41). Genes: C5469_09985 (A0A7X5QDL3)
  a 1,2-diacyl-sn-glycero-3-phosphate + CTP + H(+) = a CDP-1,2-diacyl-sn-glycerol + diphosphate [RHEA:16229]
